Pathway: Riboflavin metabolism - Stieleria neptunia
KEGG pathway snep00740
Organism: Stieleria neptunia (Prokaryotes > Bacteria > Planctomycetota > Stieleria)
Genes are placed on KEGG's reference pathway by orthology. The organism may not use every step.
Class: Metabolism > Metabolism of cofactors and vitamins

## Riboflavin biosynthesis, plants and bacteria, GTP => riboflavin/FMN/FAD (module M00125, partly present)
(1) GTP => 2,5-Diamino-6-(5-phospho-D-ribosylamino)pyrimidin-4(3H)-one. GTP + 4 H2O <=> Formate + 2,5-Diamino-6-(5-phospho-D-ribosylamino)pyrimidin-4(3H)-one + 2 Orthophosphate (R00425, EC 3.5.4.25). Catalysed by 3,4-dihydroxy 2-butanone 4-phosphate synthase / GTP cyclohydrolase II: ribBA (Enr13x_78840).
(2) 2,5-Diamino-6-(5-phospho-D-ribosylamino)pyrimidin-4(3H)-one => 5-Amino-6-(5'-phosphoribosylamino)uracil. 2,5-Diamino-6-(5-phospho-D-ribosylamino)pyrimidin-4(3H)-one + H2O <=> 5-Amino-6-(5'-phosphoribosylamino)uracil + Ammonia (R03459, EC 3.5.4.26). Catalysed by diaminohydroxyphosphoribosylaminopyrimidine deaminase / 5-amino-6-(5-phosphoribosylamino)uracil reductase: ribD (Enr13x_13760).
(3) 5-Amino-6-(5'-phosphoribosylamino)uracil => 5-Amino-6-(5'-phospho-D-ribitylamino)uracil. 5-Amino-6-(5'-phospho-D-ribitylamino)uracil + NADP+ <=> 5-Amino-6-(5'-phosphoribosylamino)uracil + NADPH + H+ (R03458, EC 1.1.1.193). Catalysed by diaminohydroxyphosphoribosylaminopyrimidine deaminase / 5-amino-6-(5-phosphoribosylamino)uracil reductase: ribD.
(4) 5-Amino-6-(5'-phospho-D-ribitylamino)uracil => 5-Amino-6-(1-D-ribitylamino)uracil. Reaction R07280. No gene is listed for this step.
(5) New starting compound: D-Ribulose 5-phosphate => L-3,4-Dihydroxybutan-2-one 4-phosphate. D-Ribulose 5-phosphate <=> L-3,4-Dihydroxybutan-2-one 4-phosphate + Formate (R07281, EC 4.1.99.12). Catalysed by 3,4-dihydroxy 2-butanone 4-phosphate synthase / GTP cyclohydrolase II: ribBA.
(6) 5-Amino-6-(1-D-ribitylamino)uracil + L-3,4-Dihydroxybutan-2-one 4-phosphate => 6,7-Dimethyl-8-(D-ribityl)lumazine. 5-Amino-6-(1-D-ribitylamino)uracil + L-3,4-Dihydroxybutan-2-one 4-phosphate <=> 6,7-Dimethyl-8-(D-ribityl)lumazine + 2 H2O + Orthophosphate (R04457, EC 2.5.1.78). Catalysed by 6,7-dimethyl-8-ribityllumazine synthase: ribH (Enr13x_33560).
(7) 6,7-Dimethyl-8-(D-ribityl)lumazine => Riboflavin. 2 6,7-Dimethyl-8-(D-ribityl)lumazine <=> Riboflavin + 5-Amino-6-(1-D-ribitylamino)uracil (R00066, EC 2.5.1.9). Catalysed by riboflavin synthase: ribE (Enr13x_40500).
(8) Riboflavin => FMN. ATP + Riboflavin <=> ADP + FMN (R00549, EC 2.7.1.26). Catalysed by riboflavin kinase / FMN adenylyltransferase: ribF (Enr13x_67310).
(9) FMN => FAD. ATP + FMN <=> Diphosphate + FAD (R00161, EC 2.7.7.2). Catalysed by riboflavin kinase / FMN adenylyltransferase: ribF.

## Further reactions
Dimethylallyl phosphate + Reduced FMN => Prenylated FMNH2. Dimethylallyl phosphate + Reduced FMN <=> Prenylated FMNH2 + Orthophosphate (R11225, EC 2.5.1.129). Catalysed by flavin prenyltransferase: Enr13x_48490.
Dimethylallyl diphosphate => Dimethylallyl phosphate. Dimethylallyl diphosphate + H2O <=> Dimethylallyl phosphate + Orthophosphate (R12896, EC 3.6.1.-). Catalysed by ADP-ribose diphosphatase: nudF (Enr13x_14570).
